One subsystem of EMBL GEMs Marinobacter excellens HL 55, a genome-scale metabolic model of Marinobacter excellens HL 55: 9 reactions and 6 genes.
The model file names no subsystems; reactions are grouped by the subsystem or pathway that their identifiers have in BiGG, VMH, KEGG or MetaCyc, so a group may be only a fragment of its pathway.

1. Glycolaldehyde dehydrogenase, EC 1.2.1.21
   Glycolaldehyde + H2O + NAD+ -> Glycolate + 2 H+ + NADH  (cytosol)

2. 2-amino-4-hydroxy-6-hydroxymethyldihydropteridine diphosphokinase
   ATP + 2 Amino 4 hydroxy 6 hydroxymethyl 7 8 dihydropteridine -> AMP + H+ + 2 Amino 4 hydroxy 6 hydroxymethyl 7 8 dihydropteridine diphosphate  (cytosol)

3. Dihydropteroate synthase, EC 2.5.1.15
   4-Aminobenzoate + 2 Amino 4 hydroxy 6 hydroxymethyl 7 8 dihydropteridine diphosphate -> Dihydropteroate + Diphosphate  (cytosol)
   Genes: WP_044389332.1

4. Methylenetetrahydrofolate dehydrogenase (NADP), EC 1.5.1.5
   5,10-Methylenetetrahydrofolate + NADP+ <-> 5,10-Methenyltetrahydrofolate + NADPH  (cytosol)
   Genes: WP_044386164.1

5. Methenyltetrahydrofolate cyclohydrolase, EC 3.5.4.9
   H2O + 5,10-Methenyltetrahydrofolate <-> 10-Formyltetrahydrofolate + H+  (cytosol)
   Genes: WP_044386164.1

6. Formyltetrahydrofolate deformylase, EC 3.5.1.10
   10-Formyltetrahydrofolate + H2O -> Formate + H+ + 5,6,7,8-Tetrahydrofolate  (cytosol)
   Genes: WP_044385106.1

7. Tetrahydrofolate aminomethyltransferase, EC 2.1.2.10
   H2O + 5,10-Methenyltetrahydrofolate -> 5-Formyltetrahydrofolate + H+  (cytosol)
   Genes: WP_044387465.1

8. Aminomethyltransferase, EC 2.1.2.10
   5-Formyltetrahydrofolate + H+ -> H2O + 5,10-Methenyltetrahydrofolate  (cytosol)
   Genes: WP_044389244.1

9. Methylenetetrahydrofolate dehydrogenase  NAD, EC 1.5.1.15
   5,10-Methylenetetrahydrofolate + NAD+ -> 5,10-Methenyltetrahydrofolate + NADH  (cytosol)
   Genes: WP_044386502.1

Subsystem: Folate Metabolism